Organism: Trabulsiella odontotermitis. Proteins placed by automatic annotation (unreviewed entries).

Sub-pathway: L-threonine from L-aspartate
Step 1 of 5: aspartate kinase (EC 2.7.2.4). Genes: GM31_00880 (A0A0L0H3E3)
  L-aspartate + ATP = 4-phospho-L-aspartate + ADP [RHEA:23776]
Step 1 of 5: aspartate kinase (EC 2.7.2.4); homoserine dehydrogenase (EC 1.1.1.3). Genes: thrA (GM31_11700, A0A0L0GIJ4), metL (GM31_06240, A0A0L0GLU9)
  L-aspartate + ATP = 4-phospho-L-aspartate + ADP [RHEA:23776]
  L-homoserine + NAD(+) = L-aspartate 4-semialdehyde + NADH + H(+) [RHEA:15757]
  L-homoserine + NADP(+) = L-aspartate 4-semialdehyde + NADPH + H(+) [RHEA:15761]
Step 2 of 5: aspartate-semialdehyde dehydrogenase (EC 1.2.1.11). Genes: asd (GM31_05150, A0A0L0GN21)
  L-aspartate 4-semialdehyde + phosphate + NADP(+) = 4-phospho-L-aspartate + NADPH + H(+) [RHEA:24284]
Step 4 of 5: homoserine kinase (EC 2.7.1.39). Genes: thrB (GM31_11695, A0A0L0GGN2)
  L-homoserine + ATP = O-phospho-L-homoserine + ADP + H(+) [RHEA:13985]
Step 5 of 5: threonine synthase (EC 4.2.3.1). Genes: GM31_11690 (A0A0L0GH42)
  O-phospho-L-homoserine + H2O = L-threonine + phosphate [RHEA:10840]

Pathway: L-threonine biosynthesis (amino-acid biosynthesis) in Trabulsiella odontotermitis.
